AMP biosynthesis via salvage pathway in Legionella rubrilucens

Class: Purine metabolism. Proteins placed by automatic annotation (unreviewed entries).

Sub-pathway: AMP from ADP
Step 1 of 1: adenylate kinase (EC 2.7.4.3). Genes: adk (Lrub_0587, A0A0W0XYE3)
  AMP + ATP = 2 ADP [RHEA:12973]
